L-serine biosynthesis in Streptococcus milleri

Class: Amino-acid biosynthesis. Proteins placed by automatic annotation (unreviewed entries).

Sub-pathway: L-serine from 3-phospho-D-glycerate
Step 3 of 3: phosphoserine phosphatase (EC 3.1.3.3). Genes: serB (NCTC11063_01109, A0A380L8A8)
  O-phospho-L-serine + H2O = L-serine + phosphate [RHEA:21208]
  O-phospho-D-serine + H2O = D-serine + phosphate [RHEA:24873]
